Organism: Listeria innocua Clip11262, genome GCF_000195795.1 (Bacilli); 11 of 15 orthologous groups of one pathway present.

- AccA, Acetyl-CoA carboxylase alpha subunit (COG0825; EC 6.4.1.2): LIN_RS08180 (WP_003771994.1, 318 aa)
  hydrogencarbonate + acetyl-CoA + ATP = malonyl-CoA + ADP + phosphate + H(+)
- AccB, Biotin carboxyl carrier protein (COG0511): LIN_RS07110 (WP_010991513.1, 156 aa)
- AccD, Acetyl-CoA carboxylase beta subunit (COG0777; EC 6.4.1.2): LIN_RS08185 (WP_010991609.1, 294 aa)
  hydrogencarbonate + acetyl-CoA + ATP = malonyl-CoA + ADP + phosphate + H(+)
- FabD, Malonyl CoA-acyl carrier protein transacylase (COG0331; EC 2.3.1.39): LIN_RS09905 (WP_010991020.1, 313 aa)
  holo-[ACP] + malonyl-CoA = malonyl-[ACP] + CoA
- FabH, 3-oxoacyl-[acyl-carrier-protein] synthase III (COG0332; EC 2.3.1.41;EC 2.3.1.180): LIN_RS11855 (WP_003769815.1, 312 aa)
  a fatty acyl-[ACP] + malonyl-[ACP] + H(+) = a 3-oxoacyl-[ACP] + holo-[ACP] + CO2; malonyl-[ACP] + acetyl-CoA + H(+) = 3-oxobutanoyl-[ACP] + CO2 + CoA
- FabG, 3-oxoacyl-[acyl-carrier-protein] reductase (COG1028; EC 1.1.1.100): LIN_RS01905 (WP_003765224.1, 254 aa), LIN_RS03475 (WP_010990549.1, 294 aa), LIN_RS07300 (WP_003771775.1, 243 aa), LIN_RS09265 (WP_003768955.1, 248 aa), LIN_RS09900 (WP_003769287.1, 247 aa), LIN_RS10015 (WP_003762952.1, 199 aa), LIN_RS11715 (WP_010991103.1, 253 aa)
  a (3R)-hydroxyacyl-[ACP] + NADP(+) = a 3-oxoacyl-[ACP] + NADPH + H(+)
- FabA, 3-hydroxymyristoyl/3-hydroxydecanoyl-[acyl carrier protein] dehydratase (COG0764; EC 4.2.1.59): LIN_RS13810 (WP_003763977.1, 144 aa)
  a (3R)-hydroxyacyl-[ACP] = a (2E)-enoyl-[ACP] + H2O
- FabI, Enoyl-[acyl-carrier-protein] reductase (COG0623; EC 1.3.1.9): LIN_RS04950 (WP_003761461.1, 262 aa)
  a 2,3-saturated acyl-[ACP] + NAD(+) = a (2E)-enoyl-[ACP] + NADH + H(+)
- FabB, 3-oxoacyl-[acyl-carrier-protein] synthase (COG0304; EC 2.3.1.41): LIN_RS11850 (WP_003767983.1, 413 aa)
  a fatty acyl-[ACP] + malonyl-[ACP] + H(+) = a 3-oxoacyl-[ACP] + holo-[ACP] + CO2
- PaaJ, Acetyl-CoA acetyltransferase (COG0183; EC 2.3.1.9): LIN_RS07410 (WP_010991539.1, 389 aa)
  2 acetyl-CoA = acetoacetyl-CoA + CoA
- AcpP, Acyl carrier protein (COG0236): LIN_RS09895 (WP_003723866.1, 77 aa)
Not found in this genome: AccC (COG0439), FadB (COG1250), CaiD (COG1024), CaiA (COG1960)

Pathway or system: Fatty acids biosynthesis.
